Tp57577_TGAC_v2_gene26754 targets
Trifolium pratense, PlantRegMap

Method: promoter scan with the factor's binding motif, no further support

Genes with the motif in their promoter (426):
Tp57577_TGAC_v2_gene10029, Tp57577_TGAC_v2_gene10073, Tp57577_TGAC_v2_gene10180, Tp57577_TGAC_v2_gene10184, Tp57577_TGAC_v2_gene10195, Tp57577_TGAC_v2_gene10209, Tp57577_TGAC_v2_gene10262, Tp57577_TGAC_v2_gene10284, Tp57577_TGAC_v2_gene10550, Tp57577_TGAC_v2_gene10743, Tp57577_TGAC_v2_gene10764, Tp57577_TGAC_v2_gene10773, Tp57577_TGAC_v2_gene10851, Tp57577_TGAC_v2_gene11013, Tp57577_TGAC_v2_gene11026, Tp57577_TGAC_v2_gene11045, Tp57577_TGAC_v2_gene11050, Tp57577_TGAC_v2_gene11157, Tp57577_TGAC_v2_gene11306, Tp57577_TGAC_v2_gene11471, Tp57577_TGAC_v2_gene11568, Tp57577_TGAC_v2_gene11763, Tp57577_TGAC_v2_gene11888, Tp57577_TGAC_v2_gene11910, Tp57577_TGAC_v2_gene11919,
Tp57577_TGAC_v2_gene11940, Tp57577_TGAC_v2_gene12168, Tp57577_TGAC_v2_gene12231, Tp57577_TGAC_v2_gene12232, Tp57577_TGAC_v2_gene12318, Tp57577_TGAC_v2_gene12369, Tp57577_TGAC_v2_gene12443, Tp57577_TGAC_v2_gene12454, Tp57577_TGAC_v2_gene12460, Tp57577_TGAC_v2_gene12470, Tp57577_TGAC_v2_gene1252, Tp57577_TGAC_v2_gene1263, Tp57577_TGAC_v2_gene12808, Tp57577_TGAC_v2_gene12831, Tp57577_TGAC_v2_gene12949, Tp57577_TGAC_v2_gene13079, Tp57577_TGAC_v2_gene13182, Tp57577_TGAC_v2_gene13215, Tp57577_TGAC_v2_gene13487, Tp57577_TGAC_v2_gene13646, Tp57577_TGAC_v2_gene13708, Tp57577_TGAC_v2_gene13711, Tp57577_TGAC_v2_gene13810, Tp57577_TGAC_v2_gene13887, Tp57577_TGAC_v2_gene14023,
Tp57577_TGAC_v2_gene14591, Tp57577_TGAC_v2_gene14602, Tp57577_TGAC_v2_gene14612, Tp57577_TGAC_v2_gene14700, Tp57577_TGAC_v2_gene14773, Tp57577_TGAC_v2_gene14856, Tp57577_TGAC_v2_gene14994, Tp57577_TGAC_v2_gene15167, Tp57577_TGAC_v2_gene15180, Tp57577_TGAC_v2_gene15187, Tp57577_TGAC_v2_gene15210, Tp57577_TGAC_v2_gene15220, Tp57577_TGAC_v2_gene15221, Tp57577_TGAC_v2_gene1541, Tp57577_TGAC_v2_gene15469, Tp57577_TGAC_v2_gene15491, Tp57577_TGAC_v2_gene15531, Tp57577_TGAC_v2_gene15708, Tp57577_TGAC_v2_gene15879, Tp57577_TGAC_v2_gene15926, Tp57577_TGAC_v2_gene16036, Tp57577_TGAC_v2_gene16038, Tp57577_TGAC_v2_gene16087, Tp57577_TGAC_v2_gene16107, Tp57577_TGAC_v2_gene1625,
Tp57577_TGAC_v2_gene16349, Tp57577_TGAC_v2_gene1640, Tp57577_TGAC_v2_gene16569, Tp57577_TGAC_v2_gene1666, Tp57577_TGAC_v2_gene16757, Tp57577_TGAC_v2_gene16790, Tp57577_TGAC_v2_gene16922, Tp57577_TGAC_v2_gene16947, Tp57577_TGAC_v2_gene1695, Tp57577_TGAC_v2_gene17219, Tp57577_TGAC_v2_gene17263, Tp57577_TGAC_v2_gene17265, Tp57577_TGAC_v2_gene1729, Tp57577_TGAC_v2_gene17530, Tp57577_TGAC_v2_gene17661, Tp57577_TGAC_v2_gene17684, Tp57577_TGAC_v2_gene17728, Tp57577_TGAC_v2_gene1773, Tp57577_TGAC_v2_gene17784, Tp57577_TGAC_v2_gene17887, Tp57577_TGAC_v2_gene17983, Tp57577_TGAC_v2_gene17996, Tp57577_TGAC_v2_gene1813, Tp57577_TGAC_v2_gene18173, Tp57577_TGAC_v2_gene18310,
Tp57577_TGAC_v2_gene1833, Tp57577_TGAC_v2_gene18508, Tp57577_TGAC_v2_gene18549, Tp57577_TGAC_v2_gene18614, Tp57577_TGAC_v2_gene18794, Tp57577_TGAC_v2_gene18878, Tp57577_TGAC_v2_gene1895, Tp57577_TGAC_v2_gene19107, Tp57577_TGAC_v2_gene19108, Tp57577_TGAC_v2_gene19343, Tp57577_TGAC_v2_gene19362, Tp57577_TGAC_v2_gene19405, Tp57577_TGAC_v2_gene19417, Tp57577_TGAC_v2_gene19426, Tp57577_TGAC_v2_gene19445, Tp57577_TGAC_v2_gene19515, Tp57577_TGAC_v2_gene1962, Tp57577_TGAC_v2_gene19693, Tp57577_TGAC_v2_gene20100, Tp57577_TGAC_v2_gene20348, Tp57577_TGAC_v2_gene20556, Tp57577_TGAC_v2_gene20562, Tp57577_TGAC_v2_gene20578, Tp57577_TGAC_v2_gene20730, Tp57577_TGAC_v2_gene20789,
Tp57577_TGAC_v2_gene20842, Tp57577_TGAC_v2_gene21054, Tp57577_TGAC_v2_gene21076, Tp57577_TGAC_v2_gene21240, Tp57577_TGAC_v2_gene21258, Tp57577_TGAC_v2_gene21602, Tp57577_TGAC_v2_gene21640, Tp57577_TGAC_v2_gene21770, Tp57577_TGAC_v2_gene21875, Tp57577_TGAC_v2_gene21904, Tp57577_TGAC_v2_gene22004, Tp57577_TGAC_v2_gene22057, Tp57577_TGAC_v2_gene22441, Tp57577_TGAC_v2_gene22521, Tp57577_TGAC_v2_gene22736, Tp57577_TGAC_v2_gene22780, Tp57577_TGAC_v2_gene22919, Tp57577_TGAC_v2_gene22944, Tp57577_TGAC_v2_gene2297, Tp57577_TGAC_v2_gene23004, Tp57577_TGAC_v2_gene23060, Tp57577_TGAC_v2_gene23089, Tp57577_TGAC_v2_gene23097, Tp57577_TGAC_v2_gene23146, Tp57577_TGAC_v2_gene23172,
Tp57577_TGAC_v2_gene23218, Tp57577_TGAC_v2_gene23266, Tp57577_TGAC_v2_gene23316, Tp57577_TGAC_v2_gene23318, Tp57577_TGAC_v2_gene23348, Tp57577_TGAC_v2_gene23385, Tp57577_TGAC_v2_gene23486, Tp57577_TGAC_v2_gene23625, Tp57577_TGAC_v2_gene23795, Tp57577_TGAC_v2_gene23837, Tp57577_TGAC_v2_gene23856, Tp57577_TGAC_v2_gene23873, Tp57577_TGAC_v2_gene23965, Tp57577_TGAC_v2_gene24050, Tp57577_TGAC_v2_gene24070, Tp57577_TGAC_v2_gene24140, Tp57577_TGAC_v2_gene24145, Tp57577_TGAC_v2_gene24163, Tp57577_TGAC_v2_gene2432, Tp57577_TGAC_v2_gene24324, Tp57577_TGAC_v2_gene24426, Tp57577_TGAC_v2_gene24427, Tp57577_TGAC_v2_gene2467, Tp57577_TGAC_v2_gene24740, Tp57577_TGAC_v2_gene24781,
Tp57577_TGAC_v2_gene24836, Tp57577_TGAC_v2_gene2486, Tp57577_TGAC_v2_gene25166, Tp57577_TGAC_v2_gene25314, Tp57577_TGAC_v2_gene25487, Tp57577_TGAC_v2_gene25589, Tp57577_TGAC_v2_gene25690, Tp57577_TGAC_v2_gene25762, Tp57577_TGAC_v2_gene25896, Tp57577_TGAC_v2_gene25899, Tp57577_TGAC_v2_gene26176, Tp57577_TGAC_v2_gene26192, Tp57577_TGAC_v2_gene26194, Tp57577_TGAC_v2_gene26201, Tp57577_TGAC_v2_gene26450, Tp57577_TGAC_v2_gene26468, Tp57577_TGAC_v2_gene26552, Tp57577_TGAC_v2_gene26579, Tp57577_TGAC_v2_gene26656, Tp57577_TGAC_v2_gene26702, Tp57577_TGAC_v2_gene26705, Tp57577_TGAC_v2_gene26737, Tp57577_TGAC_v2_gene26854, Tp57577_TGAC_v2_gene2689, Tp57577_TGAC_v2_gene26954,
Tp57577_TGAC_v2_gene27068, Tp57577_TGAC_v2_gene27196, Tp57577_TGAC_v2_gene27295, Tp57577_TGAC_v2_gene27337, Tp57577_TGAC_v2_gene27363, Tp57577_TGAC_v2_gene2745, Tp57577_TGAC_v2_gene27493, Tp57577_TGAC_v2_gene27499, Tp57577_TGAC_v2_gene27686, Tp57577_TGAC_v2_gene27816, Tp57577_TGAC_v2_gene27842, Tp57577_TGAC_v2_gene27852, Tp57577_TGAC_v2_gene27917, Tp57577_TGAC_v2_gene27921, Tp57577_TGAC_v2_gene27980, Tp57577_TGAC_v2_gene28003, Tp57577_TGAC_v2_gene28007, Tp57577_TGAC_v2_gene28084, Tp57577_TGAC_v2_gene28085, Tp57577_TGAC_v2_gene28335, Tp57577_TGAC_v2_gene28664, Tp57577_TGAC_v2_gene2867, Tp57577_TGAC_v2_gene28708, Tp57577_TGAC_v2_gene28755, Tp57577_TGAC_v2_gene28956,
Tp57577_TGAC_v2_gene29002, Tp57577_TGAC_v2_gene29113, Tp57577_TGAC_v2_gene29215, Tp57577_TGAC_v2_gene29229, Tp57577_TGAC_v2_gene29452, Tp57577_TGAC_v2_gene29523, Tp57577_TGAC_v2_gene29726, Tp57577_TGAC_v2_gene29815, Tp57577_TGAC_v2_gene29844, Tp57577_TGAC_v2_gene2994, Tp57577_TGAC_v2_gene29946, Tp57577_TGAC_v2_gene30107, Tp57577_TGAC_v2_gene30250, Tp57577_TGAC_v2_gene30354, Tp57577_TGAC_v2_gene30356, Tp57577_TGAC_v2_gene30386, Tp57577_TGAC_v2_gene304, Tp57577_TGAC_v2_gene30429, Tp57577_TGAC_v2_gene30610, Tp57577_TGAC_v2_gene30619, Tp57577_TGAC_v2_gene30629, Tp57577_TGAC_v2_gene30637, Tp57577_TGAC_v2_gene30646, Tp57577_TGAC_v2_gene30837, Tp57577_TGAC_v2_gene31170,
Tp57577_TGAC_v2_gene31217, Tp57577_TGAC_v2_gene31326, Tp57577_TGAC_v2_gene31504, Tp57577_TGAC_v2_gene3168, Tp57577_TGAC_v2_gene31688, Tp57577_TGAC_v2_gene31752, Tp57577_TGAC_v2_gene31779, Tp57577_TGAC_v2_gene31927, Tp57577_TGAC_v2_gene32012, Tp57577_TGAC_v2_gene32053, Tp57577_TGAC_v2_gene32176, Tp57577_TGAC_v2_gene32189, Tp57577_TGAC_v2_gene32219, Tp57577_TGAC_v2_gene3253, Tp57577_TGAC_v2_gene32798, Tp57577_TGAC_v2_gene32854, Tp57577_TGAC_v2_gene32894, Tp57577_TGAC_v2_gene33097, Tp57577_TGAC_v2_gene33264, Tp57577_TGAC_v2_gene33602, Tp57577_TGAC_v2_gene33607, Tp57577_TGAC_v2_gene33753, Tp57577_TGAC_v2_gene33784, Tp57577_TGAC_v2_gene33815, Tp57577_TGAC_v2_gene33876,
Tp57577_TGAC_v2_gene33896, Tp57577_TGAC_v2_gene3417, Tp57577_TGAC_v2_gene34170, Tp57577_TGAC_v2_gene34260, Tp57577_TGAC_v2_gene34264, Tp57577_TGAC_v2_gene34360, Tp57577_TGAC_v2_gene34389, Tp57577_TGAC_v2_gene3458, Tp57577_TGAC_v2_gene34600, Tp57577_TGAC_v2_gene34622, Tp57577_TGAC_v2_gene34683, Tp57577_TGAC_v2_gene34838, Tp57577_TGAC_v2_gene35014, Tp57577_TGAC_v2_gene35047, Tp57577_TGAC_v2_gene35153, Tp57577_TGAC_v2_gene35169, Tp57577_TGAC_v2_gene35433, Tp57577_TGAC_v2_gene35526, Tp57577_TGAC_v2_gene35558, Tp57577_TGAC_v2_gene35584, Tp57577_TGAC_v2_gene35608, Tp57577_TGAC_v2_gene35705, Tp57577_TGAC_v2_gene35827, Tp57577_TGAC_v2_gene3584, Tp57577_TGAC_v2_gene35904,
Tp57577_TGAC_v2_gene35906, Tp57577_TGAC_v2_gene35927, Tp57577_TGAC_v2_gene36025, Tp57577_TGAC_v2_gene36212, Tp57577_TGAC_v2_gene3630, Tp57577_TGAC_v2_gene36364, Tp57577_TGAC_v2_gene36372, Tp57577_TGAC_v2_gene36399, Tp57577_TGAC_v2_gene3641, Tp57577_TGAC_v2_gene3643, Tp57577_TGAC_v2_gene36535, Tp57577_TGAC_v2_gene36599, Tp57577_TGAC_v2_gene36641, Tp57577_TGAC_v2_gene36800, Tp57577_TGAC_v2_gene36906, Tp57577_TGAC_v2_gene36988, Tp57577_TGAC_v2_gene37095, Tp57577_TGAC_v2_gene37150, Tp57577_TGAC_v2_gene3726, Tp57577_TGAC_v2_gene3729, Tp57577_TGAC_v2_gene37309, Tp57577_TGAC_v2_gene37406, Tp57577_TGAC_v2_gene37458, Tp57577_TGAC_v2_gene37924, Tp57577_TGAC_v2_gene37973,
Tp57577_TGAC_v2_gene38117, Tp57577_TGAC_v2_gene38189, Tp57577_TGAC_v2_gene38248, Tp57577_TGAC_v2_gene38294, Tp57577_TGAC_v2_gene38296, Tp57577_TGAC_v2_gene38346, Tp57577_TGAC_v2_gene38361, Tp57577_TGAC_v2_gene38380, Tp57577_TGAC_v2_gene38529, Tp57577_TGAC_v2_gene38607, Tp57577_TGAC_v2_gene38616, Tp57577_TGAC_v2_gene38628, Tp57577_TGAC_v2_gene38653, Tp57577_TGAC_v2_gene38737, Tp57577_TGAC_v2_gene38932, Tp57577_TGAC_v2_gene38981, Tp57577_TGAC_v2_gene39116, Tp57577_TGAC_v2_gene39129, Tp57577_TGAC_v2_gene39384, Tp57577_TGAC_v2_gene39593, Tp57577_TGAC_v2_gene39667, Tp57577_TGAC_v2_gene39959, Tp57577_TGAC_v2_gene39983, Tp57577_TGAC_v2_gene40027, Tp57577_TGAC_v2_gene40165,
Tp57577_TGAC_v2_gene40259, Tp57577_TGAC_v2_gene40285, Tp57577_TGAC_v2_gene40439, Tp57577_TGAC_v2_gene40551, Tp57577_TGAC_v2_gene40670, Tp57577_TGAC_v2_gene40728, Tp57577_TGAC_v2_gene409, Tp57577_TGAC_v2_gene4124, Tp57577_TGAC_v2_gene4152, Tp57577_TGAC_v2_gene4240, Tp57577_TGAC_v2_gene4346, Tp57577_TGAC_v2_gene4423, Tp57577_TGAC_v2_gene4490, Tp57577_TGAC_v2_gene4546, Tp57577_TGAC_v2_gene4599, Tp57577_TGAC_v2_gene4729, Tp57577_TGAC_v2_gene4769, Tp57577_TGAC_v2_gene4858, Tp57577_TGAC_v2_gene4913, Tp57577_TGAC_v2_gene4952, Tp57577_TGAC_v2_gene4974, Tp57577_TGAC_v2_gene5011, Tp57577_TGAC_v2_gene511, Tp57577_TGAC_v2_gene5124, Tp57577_TGAC_v2_gene5357,
Tp57577_TGAC_v2_gene5378, Tp57577_TGAC_v2_gene5505, Tp57577_TGAC_v2_gene5535, Tp57577_TGAC_v2_gene5560, Tp57577_TGAC_v2_gene5654, Tp57577_TGAC_v2_gene5696, Tp57577_TGAC_v2_gene5743, Tp57577_TGAC_v2_gene6183, Tp57577_TGAC_v2_gene6193, Tp57577_TGAC_v2_gene6204, Tp57577_TGAC_v2_gene6258, Tp57577_TGAC_v2_gene626, Tp57577_TGAC_v2_gene643, Tp57577_TGAC_v2_gene6503, Tp57577_TGAC_v2_gene659, Tp57577_TGAC_v2_gene6856, Tp57577_TGAC_v2_gene6891, Tp57577_TGAC_v2_gene6939, Tp57577_TGAC_v2_gene6985, Tp57577_TGAC_v2_gene70, Tp57577_TGAC_v2_gene7033, Tp57577_TGAC_v2_gene7110, Tp57577_TGAC_v2_gene7133, Tp57577_TGAC_v2_gene7197, Tp57577_TGAC_v2_gene7527,
Tp57577_TGAC_v2_gene7610, Tp57577_TGAC_v2_gene7631, Tp57577_TGAC_v2_gene7645, Tp57577_TGAC_v2_gene7723, Tp57577_TGAC_v2_gene7788, Tp57577_TGAC_v2_gene8092, Tp57577_TGAC_v2_gene8100, Tp57577_TGAC_v2_gene8155, Tp57577_TGAC_v2_gene8161, Tp57577_TGAC_v2_gene8262, Tp57577_TGAC_v2_gene8283, Tp57577_TGAC_v2_gene8426, Tp57577_TGAC_v2_gene8433, Tp57577_TGAC_v2_gene8486, Tp57577_TGAC_v2_gene8706, Tp57577_TGAC_v2_gene8853, Tp57577_TGAC_v2_gene9113, Tp57577_TGAC_v2_gene9217, Tp57577_TGAC_v2_gene951, Tp57577_TGAC_v2_gene9560, Tp57577_TGAC_v2_gene9586, Tp57577_TGAC_v2_gene9615, Tp57577_TGAC_v2_gene9640, Tp57577_TGAC_v2_gene9688, Tp57577_TGAC_v2_gene9797,
Tp57577_TGAC_v2_gene9829
